Organism: Halomonas shengliensis. Proteins placed by automatic annotation (unreviewed entries).

Sub-pathway: phosphatidylglycerol from CDP-diacylglycerol
Step 2 of 2: phosphatidylglycerophosphatase (EC 3.1.3.27). Genes: SAMN04487957_101371 (A0A1H0DDJ5), SAMN04487957_104142 (A0A1H0HEQ6)
  a 1,2-diacyl-sn-glycero-3-phospho-(1'-sn-glycero-3'-phosphate) + H2O = a 1,2-diacyl-sn-glycero-3-phospho-(1'-sn-glycerol) + phosphate [RHEA:33751]

Pathway: phosphatidylglycerol biosynthesis (phospholipid metabolism) in Halomonas shengliensis.
